A KEGG organism pathway
Organism: Xiphophorus maculatus (southern platyfish) (Eukaryotes > Animals > Fishes > other Teleostei)
Projected from a reference pathway through KEGG orthologs, so not all of it need apply to this organism.

Interactions and regulation (reference wiring, genes placed by orthology):
  csnk1e activates fat4 by phosphorylation.
  lix1l activates fat4.
  llgl1/llgl2 inhibits prkci.
  prkci indirectly activates rassf2b/rassf4a.
  rassf2b/rassf4a inhibits stk3.
  stk3 activates lats2/lats1 and mob1a/102220180 [MOB1] by phosphorylation.
  lats2/lats1 inhibits yap1/102236505 [YAP1] by phosphorylation.
  actb2/102218394 [ACTB_G1]/102236272 [ACTB_G1] indirectly inhibits lats2/lats1.
  rerea/rereb binds fat4.
  fjx1 activates fat4.
  tp63 activates stk3.
  mapk8b group (mapk8b, mapk10, mapk8a, mapk9) indirectly inhibits lats2/lats1.
  nf2b/nf2a binds wwc1.
  nf2b/nf2a activates sav1.
  wwc1 activates sav1.
  The complex of yap1/102236505 [YAP1] + tead1b group (tead1b, tead3b, tead4, tead3a, tead1a) induces expression of ccne2/ccne1, mych/myca/102229551 [MYC], wwc1, fjx1, crb2a and wnt1.
  crb2a binds crb2a.
  limd1a/wtip/ajuba inhibits sav1 and lats2/lats1.
  llgl1/llgl2 indirectly inhibits yap1/102236505 [YAP1].
  The complex of tshz3a group (tshz3a, tshz3b, tshz1, tshz2, 102227233 [TSHZ]) + yap1/102236505 [YAP1] induces expression of mych/myca/102229551 [MYC].

Genes:
  wnt1 (102224929): wingless-type MMTV integration site family, member 1 [K03209]
  ppp2r1bb (102218705): serine/threonine-protein phosphatase 2A 65 kDa regulatory subunit A beta isoform [K03456]
  102227608: partitioning defective 3 homolog isoform X1 [K04237]
  102236989: partitioning defective 3 homolog isoform X1 [K04237]
  ppp2r2aa (102220954): serine/threonine-protein phosphatase 2A 55 kDa regulatory subunit B alpha isoform isoform X1 [K04354]
  ppp2r2d (102223991): serine/threonine-protein phosphatase 2A 55 kDa regulatory subunit B delta isoform [K04354]
  ppp2r2ba (102225941): serine/threonine-protein phosphatase 2A 55 kDa regulatory subunit B beta isoform isoform X1 [K04354]
  102232137: serine/threonine-protein phosphatase 2A 55 kDa regulatory subunit B gamma isoform isoform X2 [K04354]
  ppp2r2ab (102236397): serine/threonine-protein phosphatase 2A 55 kDa regulatory subunit B alpha isoform-like [K04354]
  ppp2r2ca (102237020): serine/threonine-protein phosphatase 2A 55 kDa regulatory subunit B beta isoform-like [K04354]
  mych (102220374): transcriptional regulator Myc-2-like [K04377]
  myca (102224917): myc proto-oncogene protein [K04377]
  102229551: transcriptional regulator Myc-B-like [K04377]
  ppp2cab (102221749): serine/threonine-protein phosphatase 2A catalytic subunit alpha isoform [K04382; EC 3.1.3.16]
  102223777: serine/threonine-protein phosphatase 2A catalytic subunit beta isoform [K04382; EC 3.1.3.16]
  ppp2cb (102237558): serine/threonine-protein phosphatase 2A catalytic subunit beta isoform [K04382; EC 3.1.3.16]
  stk3 (102233124): serine/threonine-protein kinase 3 [K04412]
  mapk8b (102221148): mitogen-activated protein kinase 8 isoform X1 [K04440; EC 2.7.11.24]
  mapk10 (102226476): mitogen-activated protein kinase 10 isoform X1 [K04440; EC 2.7.11.24]
  mapk8a (102234094): mitogen-activated protein kinase 8-like isoform X3 [K04440; EC 2.7.11.24]
  mapk9 (102237237): mitogen-activated protein kinase 9-like isoform X1 [K04440; EC 2.7.11.24]
  smad1 (102217583): mothers against decapentaplegic homolog 1 [K04676]
  rerea (102225127): arginine-glutamic acid dipeptide repeats protein isoform X1 [K05628]
  rereb (102228837): arginine-glutamic acid dipeptide repeats protein-like isoform X1 [K05628]
  102218394: actin, cytoplasmic 2 [K05692]
  actb2 (102222885): actin, cytoplasmic 1 [K05692]
  102236272: actin, cytoplasmic 3-like [K05692]
  prkci (102221848): protein kinase C iota type [K06069; EC 2.7.11.13]
  pals1a (102216444): MAGUK p55 subfamily member 5-A-like [K06091]
  pals1b (102227265): MAGUK p55 subfamily member 5 [K06091]
  pard6b (102220959): partitioning defective 6 homolog beta [K06093]
  pard6a (102229696): partitioning defective 6 homolog alpha-like isoform X1 [K06093]
  pard6gb (102231830): partitioning defective 6 homolog gamma [K06093]
  llgl1 (102226412): lethal(2) giant larvae protein homolog 1 [K06094]
  llgl2 (102227209): lethal(2) giant larvae protein homolog 2 [K06094]
  mpdz (102218194): multiple PDZ domain protein [K06095]
  si:dkey-92j12.5 (102219499): multiple PDZ domain protein [K06095]
  ccne2 (102233990): G1/S-specific cyclin-E2 [K06626]
  ccne1 (102234620): G1/S-specific cyclin-E1 isoform X1 [K06626]
  102219021: 14-3-3 protein epsilon isoform X1 [K06630]
  ywhae1 (102236163): 14-3-3 protein epsilon [K06630]
  102220180: MOB kinase activator 1B [K06685]
  mob1a (102234237): MOB kinase activator 1A [K06685]
  lats2 (102218158): serine/threonine-protein kinase LATS2 [K08791; EC 2.7.11.1]
  lats1 (102238397): serine/threonine-protein kinase LATS1 [K08791; EC 2.7.11.1]
  csnk1e (102232548): casein kinase I [K08960; EC 2.7.11.1]
  csnk1e (102235963): casein kinase I-like [K08960; EC 2.7.11.1]
  102227233: teashirt homolog 1-like [K09236]
  tshz3a (102233660): teashirt homolog 3 [K09236]
  tshz3b (102234105): teashirt homolog 3 [K09236]
  tshz1 (102237163): teashirt homolog 1 [K09236]
  tshz2 (102237345): teashirt homolog 2 [K09236]
  tead1b (102222722): transcriptional enhancer factor TEF-1 isoform X1 [K09448]
  tead3b (102223639): transcriptional enhancer factor TEF-5 isoform X8 [K09448]
  tead4 (102233029): transcriptional enhancer factor TEF-3 [K09448]
  tead3a (102236598): transcriptional enhancer factor TEF-5-like isoform X1 [K09448]
  tead1a (102237762): transcriptional enhancer factor TEF-1-like [K09448]
  rassf2b (102228414): Ras association domain-containing protein 2/4 [K09851]
  rassf4a (102233186): Ras association domain-containing protein 2/4 [K09851]
  tp63 (102236502): tumor protein 63 isoform X1 [K10149]
  102219363: disks large homolog 1-like isoform X1 [K12076]
  102220044: discs large homolog 1-like protein isoform X1 [K12076]
  scrib (102222853): protein scribble [K16175]
  ywhaqb (102221889): 14-3-3 protein beta/alpha-1-like [K16197]
  102222783: 14-3-3 protein zeta/delta-like [K16197]
  102230394: 14-3-3 protein beta/alpha-1 [K16197]
  102234596: 14-3-3 protein beta/alpha-B-like [K16197]
  ywhaba (102237816): 14-3-3 protein beta/alpha-1-like [K16197]
  fat4 (102227967): protocadherin Fat 4 [K16669]
  lix1l (102229579): LIX1-like protein [K16673]
  fjx1 (102229935): four-jointed box protein 1 [K16674]
  102226287: probable palmitoyltransferase ZDHHC14 isoform X1 [K16675; EC 2.3.1.225]
  102228064: probable palmitoyltransferase ZDHHC14 [K16675; EC 2.3.1.225]
  zdhhc18a (102237251): palmitoyltransferase ZDHHC18 [K16675; EC 2.3.1.225]
  zdhhc18b (102237883): palmitoyltransferase ZDHHC18-like [K16675; EC 2.3.1.225]
  crb2a (102224869): protein crumbs homolog 2-like [K16681]
  limd1a (102216484): LIM domain-containing protein 1 [K16682]
  wtip (102223783): Wilms tumor protein 1-interacting protein [K16682]
  ajuba (102228567): LIM domain-containing protein ajuba [K16682]
  nf2b (102229117): merlin-like [K16684]
  nf2a (102232296): merlin [K16684]
  wwc1 (102225354): protein KIBRA [K16685]
  sav1 (102234511): scaffold protein salvador [K16686]
  yap1 (102217999): transcriptional coactivator YAP1 [K16687]
  102236505: transcriptional coactivator YAP1 [K16687]

Name of this pathway: Hippo signaling pathway - fly - Xiphophorus maculatus (southern platyfish)
KEGG pathway xma04391
Class: Environmental Information Processing > Signal transduction
